Organism: Candidatus Cardinium hertigii. Proteins placed by automatic annotation (unreviewed entries).

Member: glycerol-3-phosphate dehydrogenase [NAD(P)(+)] (EC 1.1.1.94); glycerol-3-phosphate dehydrogenase (NAD(+)) (EC 1.1.1.8). Genes: gpsA (EDM02_01735, A0A3N2QCP1)
  sn-glycerol 3-phosphate + NAD(+) = dihydroxyacetone phosphate + NADH + H(+) [RHEA:11092]
  sn-glycerol 3-phosphate + NADP(+) = dihydroxyacetone phosphate + NADPH + H(+) [RHEA:11096]

Pathway: glycerophospholipid metabolism (membrane lipid metabolism) in Candidatus Cardinium hertigii.
